Phosphotransferase system (PTS) - Trabulsiella odontotermitis
KEGG pathway toe02060
Organism: Trabulsiella odontotermitis (Prokaryotes > Bacteria > Enterobacteria > Trabulsiella)
Projected from a reference pathway through KEGG orthologs, so not all of it need apply to this organism.
Class: Environmental Information Processing > Membrane transport

## Interactions and regulation (reference wiring, genes placed by orthology)
Key: -> activation, -| inhibition, => induced expression, =| repressed expression, --- binding, -+- dissociation, ..> indirect effect, -/- lost interaction, ... state change.
ptsI -> ptsH/QMG90_15825 [ptsH] (phosphorylation)
ptsH/QMG90_15825 [ptsH] -> the complex of crr + ptsG; nagE; crr; the complex of ascF + crr; the complex of treB + crr; the complex of murP + crr; the complex of chbC group (chbC, QMG90_06760 [celB], QMG90_15810 [celB], QMG90_18410 [celB]) + QMG90_10240 [celA] group (QMG90_10240 [celA], QMG90_13305 [celA], QMG90_15815 [celA], QMG90_20755 [celA]) + chbA/QMG90_15830 [celC]/QMG90_20760 [celC]; QMG90_00530 [mtlA]; the complex of QMG90_12685 [manZ] + QMG90_18075 [manY] + QMG90_18065 [manXa]; the complex of agaV + agaE + agaW + agaF; the complex of agaB + agaF + agaD + agaC; the complex of QMG90_05770 [srlE] + srlB + srlA; the complex of ulaA/QMG90_07520 [ulaA] + ulaC/QMG90_07510 [ulaC] + ulaB/QMG90_07515 [ulaB]; the complex of QMG90_02945 [dgaB] + QMG90_02950 [dgaA] + QMG90_02935 [dgaD]/QMG90_18080 [dgaD] + QMG90_02940 [dgaC]; the complex of QMG90_14215 [gfrD] + QMG90_14220 [gfrC] + QMG90_14225 [gfrB] + QMG90_14230 [gfrA]; QMG90_15980 [ptsG] (phosphorylation)
The complex of crr + ptsG is linked to D-Glucose 6-phosphate (relation type not given)
The complex of QMG90_12685 [manZ] + QMG90_18075 [manY] + QMG90_18065 [manXa] is linked to D-Mannose 6-phosphate (relation type not given)
QMG90_15980 [ptsG] is linked to D-Glucose 6-phosphate (relation type not given)
nagE is linked to N-Acetyl-D-glucosamine 6-phosphate (relation type not given)
crr is linked to Maltose 6'-phosphate/D-Glucose 6-phosphate (relation type not given)
The complex of QMG90_14215 [gfrD] + QMG90_14220 [gfrC] + QMG90_14225 [gfrB] + QMG90_14230 [gfrA] is linked to Fructoselysine 6-phosphate/Glucoselysine-6-phosphate (relation type not given)
The complex of ascF + crr is linked to Arbutin 6-phosphate/Salicin 6-phosphate/6-Phospho-beta-D-glucosyl-(1,4)-D-glucose (relation type not given)
The complex of agaB + agaF + agaD + agaC is linked to D-Galactosamine 6-phosphate (relation type not given)
The complex of agaV + agaE + agaW + agaF is linked to N-Acetyl-D-galactosamine 6-phosphate (relation type not given)
The complex of murP + crr is linked to N-Acetylmuramic acid 6-phosphate (relation type not given)
The complex of treB + crr is linked to alpha,alpha'-Trehalose 6-phosphate (relation type not given)
The complex of QMG90_02945 [dgaB] + QMG90_02950 [dgaA] + QMG90_02935 [dgaD]/QMG90_18080 [dgaD] + QMG90_02940 [dgaC] is linked to D-Glucosaminate-6-phosphate (relation type not given)
The complex of QMG90_05770 [srlE] + srlB + srlA is linked to Sorbitol 6-phosphate (relation type not given)
QMG90_00530 [mtlA] is linked to D-Mannitol 1-phosphate (relation type not given)
The complex of ulaA/QMG90_07520 [ulaA] + ulaC/QMG90_07510 [ulaC] + ulaB/QMG90_07515 [ulaB] is linked to L-Ascorbate 6-phosphate (relation type not given)
The complex of chbC group + QMG90_10240 [celA] group + chbA/QMG90_15830 [celC]/QMG90_20760 [celC] is linked to N,N'-Diacetylchitobiose 6'-phosphate/6-Phospho-beta-D-glucosyl-(1,4)-D-glucose (relation type not given)
ptsI -> fruB/ptsH/QMG90_15825 [ptsH] (phosphorylation)
fruB/ptsH/QMG90_15825 [ptsH] -> fruA (phosphorylation)
D-Glucose is linked to the complex of crr + ptsG (relation type not given)
D-Mannose is linked to the complex of QMG90_12685 [manZ] + QMG90_18075 [manY] + QMG90_18065 [manXa] (relation type not given)
fruK is linked to beta-D-Fructose 1,6-bisphosphate (relation type not given)
N-Acetyl-D-glucosamine is linked to nagE (relation type not given)
Maltose/D-Glucose is linked to crr (relation type not given)
D-Glucose/D-Glucoside is linked to QMG90_15980 [ptsG] (relation type not given)
Fructoselysine/Glucoselysine is linked to the complex of QMG90_14215 [gfrD] + QMG90_14220 [gfrC] + QMG90_14225 [gfrB] + QMG90_14230 [gfrA] (relation type not given)
ptsP -> npr (phosphorylation)
npr -> ptsN (phosphorylation)
Arbutin/Salicin/Cellobiose is linked to the complex of ascF + crr (relation type not given)
N-Acetyl-D-galactosamine is linked to the complex of agaV + agaE + agaW + agaF (relation type not given)
D-Galactosamine is linked to the complex of agaB + agaF + agaD + agaC (relation type not given)
Nitrogen is linked to ptsN (relation type not given)
alpha,alpha-Trehalose is linked to the complex of treB + crr (relation type not given)
N-Acetylmuramate is linked to the complex of murP + crr (relation type not given)
D-Sorbitol is linked to the complex of QMG90_05770 [srlE] + srlB + srlA (relation type not given)
2-Amino-2-deoxy-D-gluconate is linked to the complex of QMG90_02945 [dgaB] + QMG90_02950 [dgaA] + QMG90_02935 [dgaD]/QMG90_18080 [dgaD] + QMG90_02940 [dgaC] (relation type not given)
Mannitol is linked to QMG90_00530 [mtlA] (relation type not given)
Ascorbate is linked to the complex of ulaA/QMG90_07520 [ulaA] + ulaC/QMG90_07510 [ulaC] + ulaB/QMG90_07515 [ulaB] (relation type not given)
Cellobiose/Chitobiose is linked to the complex of chbC group + QMG90_10240 [celA] group + chbA/QMG90_15830 [celC]/QMG90_20760 [celC] (relation type not given)

## Genes
fruK (QMG90_08310): 1-phosphofructokinase [K00882; EC 2.7.1.56]
agaF (QMG90_18915): PTS galactosamine\/N-acetylgalactosamine transporter subunit IIA [K02744; EC 2.7.1.-]
agaV (QMG90_18900): PTS N-acetylgalactosamine transporter subunit IIB [K02745; EC 2.7.1.-]
agaW (QMG90_18905): PTS N-acetylgalactosamine transporter subunit IIC [K02746]
agaE (QMG90_18910): PTS N-acetylgalactosamine transporter subunit IID [K02747]
QMG90_21360: PTS transporter subunit EIIC [K02750; EC 2.7.1.208, 2.7.1.-]
ascF (QMG90_04895): PTS cellobiose\/arbutin\/salicin transporter subunit IIBC [K02753; EC 2.7.1.-]
ascF (QMG90_05725): PTS cellobiose\/arbutin\/salicin transporter subunit IIBC [K02753; EC 2.7.1.-]
chbA (QMG90_10255): PTS N,N'-diacetylchitobiose transporter subunit IIA [K02759; EC 2.7.1.196, 2.7.1.205]
QMG90_15830: PTS lactose/cellobiose transporter subunit IIA [K02759; EC 2.7.1.196, 2.7.1.205]
QMG90_20760: PTS lactose/cellobiose transporter subunit IIA [K02759; EC 2.7.1.196, 2.7.1.205]
QMG90_10240: PTS sugar transporter subunit IIB [K02760; EC 2.7.1.196, 2.7.1.205]
QMG90_13305: PTS cellobiose transporter subunit IIB [K02760; EC 2.7.1.196, 2.7.1.205]
QMG90_15815: PTS sugar transporter subunit IIB [K02760; EC 2.7.1.196, 2.7.1.205]
QMG90_20755: PTS sugar transporter subunit IIB [K02760; EC 2.7.1.196, 2.7.1.205]
QMG90_06760: PTS sugar transporter subunit IIC [K02761]
chbC (QMG90_10250): PTS N,N'-diacetylchitobiose transporter subunit IIC [K02761]
QMG90_15810: PTS transporter subunit EIIC [K02761]
QMG90_18410: PTS sugar transporter subunit IIC [K02761]
fruA (QMG90_08315): PTS fructose transporter subunit IIBC [K02770; EC 2.7.1.202]
crr (QMG90_06945): PTS glucose transporter subunit IIA [K02777; EC 2.7.1.-]
ptsG (QMG90_09720): PTS glucose transporter subunit IIBC [K02779; EC 2.7.1.199]
srlB (QMG90_05765): PTS glucitol/sorbitol transporter subunit IIA [K02781; EC 2.7.1.198]
QMG90_05770: PTS glucitol/sorbitol transporter subunit IIB [K02782; EC 2.7.1.198]
srlA (QMG90_05775): PTS glucitol\/sorbitol transporter subunit IIC [K02783]
ptsH (QMG90_06955): phosphocarrier protein Hpr [K02784]
QMG90_15825: HPr family phosphocarrier protein [K02784]
QMG90_18065: PTS fructose transporter subunit IIA [K02793; EC 2.7.1.191]
QMG90_18075: PTS sugar transporter subunit IIC [K02795]
QMG90_12685: PTS mannose transporter subunit IID [K02796]
QMG90_00530: PTS mannitol transporter subunit IICBA [K02800; EC 2.7.1.197]
nagE (QMG90_14955): N-acetylglucosamine-specific PTS transporter subunit IIBC [K02804; EC 2.7.1.193]
ptsN (QMG90_02275): PTS IIA-like nitrogen regulatory protein PtsN [K02806; EC 2.7.1.-]
treB (QMG90_19150): PTS trehalose transporter subunit IIBC [K02819; EC 2.7.1.201]
QMG90_07510: PTS sugar transporter subunit IIA [K02821; EC 2.7.1.194]
ulaC (QMG90_19485): PTS ascorbate transporter subunit IIA [K02821; EC 2.7.1.194]
QMG90_07515: PTS sugar transporter subunit IIB [K02822; EC 2.7.1.194]
ulaB (QMG90_19490): PTS ascorbate transporter subunit IIB [K02822; EC 2.7.1.194]
QMG90_07520: PTS ascorbate transporter subunit IIC [K03475]
ulaA (QMG90_19495): PTS ascorbate transporter subunit IIC [K03475]
ptsI (QMG90_06950): phosphoenolpyruvate-protein phosphotransferase PtsI [K08483; EC 2.7.3.9]
ptsP (QMG90_05260): phosphoenolpyruvate--protein phosphotransferase [K08484; EC 2.7.3.9]
npr (QMG90_02265): PTS phosphocarrier protein NPr [K08485]
agaB (QMG90_18935): PTS galactosamine transporter subunit IIB [K10984; EC 2.7.1.-]
agaC (QMG90_18940): PTS galactosamine transporter subunit IIC [K10985]
agaD (QMG90_18945): PTS galactosamine transporter subunit IID [K10986]
fruB (QMG90_08305): fused PTS fructose transporter subunit IIA/HPr protein [K11183; EC 2.7.1.202]
murP (QMG90_00175): PTS N-acetylmuramic acid transporter subunit IIBC [K11192; EC 2.7.1.192]
QMG90_02950: PTS sugar transporter subunit IIA [K17464; EC 2.7.1.203]
QMG90_02945: PTS system mannose/fructose/N-acetylgalactosamine-transporter subunit IIB [K17465; EC 2.7.1.203]
QMG90_02940: PTS sugar transporter subunit IIC [K17466]
QMG90_02935: PTS system mannose\/fructose\/sorbose family transporter subunit IID [K17467]
QMG90_18080: PTS system mannose/fructose/sorbose family transporter subunit IID [K17467]
QMG90_14230: PTS sugar transporter subunit IIA [K19506; EC 2.7.1.-]
QMG90_14225: PTS sugar transporter subunit IIB [K19507; EC 2.7.1.-]
QMG90_14220: PTS mannose\/fructose\/sorbose\/N-acetylgalactosamine transporter subunit IIC [K19508]
QMG90_14215: PTS system mannose\/fructose\/sorbose family transporter subunit IID [K19509]
QMG90_15980: PTS transporter subunit EIIC [K20118; EC 2.7.1.199]
